# Sopen08g020340 targets

Organism: Solanum pennellii
Source: PlantRegMap
Method: promoter scan with the factor's binding motif, no further support

Genes with the motif in their promoter (309):
Sopen06g025540, Sopen06g009110, Sopen04g030330, Sopen01g006900, Sopen01g033630, Sopen10g018930, Sopen08g019060, Sopen03g033340, Sopen04g034560, Sopen06g001310, Sopen09g004060, Sopen01g052660, Sopen03g015330, Sopen10g008390, Sopen08g005280, Sopen08g014390, Sopen05g004670, Sopen05g023190, Sopen04g021130, Sopen02g001760, Sopen02g034900, Sopen10g033950, Sopen09g035290, Sopen10g035570, Sopen02g013650,
Sopen05g003910, Sopen11g011920, Sopen05g003620, Sopen08g027790, Sopen08g018150, Sopen12g006110, Sopen05g015110, Sopen00g012000, Sopen09g004590, Sopen08g006220, Sopen02g028670, Sopen12g024760, Sopen07g034050, Sopen07g016960, Sopen01g042220, Sopen12g013770, Sopen12g007830, Sopen10g020550, Sopen11g009690, Sopen04g014110, Sopen12g026570, Sopen04g028680, Sopen06g021090, Sopen05g010740, Sopen06g023640,
Sopen12g008860, Sopen07g030420, Sopen01g006580, Sopen05g015840, Sopen01g037760, Sopen03g031890, Sopen10g035840, Sopen07g021410, Sopen01g043930, Sopen09g011710, Sopen01g034160, Sopen04g015620, Sopen08g028110, Sopen06g031560, Sopen09g004660, Sopen04g009830, Sopen09g032060, Sopen11g010070, Sopen10g025160, Sopen06g020580, Sopen04g022910, Sopen06g010090, Sopen03g014580, Sopen08g003240, Sopen09g020860,
Sopen02g018720, Sopen01g038060, Sopen11g027490, Sopen05g012080, Sopen05g018150, Sopen09g034480, Sopen03g031060, Sopen05g020470, Sopen04g017970, Sopen08g013260, Sopen08g014480, Sopen11g028570, Sopen01g046420, Sopen11g003390, Sopen04g008940, Sopen03g037180, Sopen01g054080, Sopen10g019620, Sopen09g014590, Sopen10g014840, Sopen04g004650, Sopen01g030110, Sopen05g005040, Sopen09g036030, Sopen09g022060,
Sopen07g034700, Sopen01g033650, Sopen01g024590, Sopen04g003470, Sopen03g030240, Sopen06g035230, Sopen06g013630, Sopen11g020850, Sopen06g003300, Sopen04g002170, Sopen07g011690, Sopen06g017220, Sopen01g034970, Sopen10g036060, Sopen01g002340, Sopen11g019940, Sopen11g003210, Sopen11g004400, Sopen10g017810, Sopen08g020240, Sopen04g020890, Sopen12g021290, Sopen05g026840, Sopen12g012120, Sopen05g001780,
Sopen06g029070, Sopen02g013670, Sopen09g007850, Sopen01g033640, Sopen10g024480, Sopen08g002510, Sopen00g002720, Sopen01g021970, Sopen03g017610, Sopen00g004560, Sopen05g018960, Sopen03g023280, Sopen03g036160, Sopen04g018790, Sopen06g033610, Sopen00g006870, Sopen10g011990, Sopen04g028050, Sopen00g005380, Sopen07g018320, Sopen08g017470, Sopen07g010270, Sopen09g030970, Sopen11g011600, Sopen11g012030,
Sopen06g021380, Sopen02g019560, Sopen09g001280, Sopen10g004520, Sopen00g004980, Sopen12g015500, Sopen12g013920, Sopen06g003610, Sopen06g020460, Sopen12g024980, Sopen04g036610, Sopen07g026880, Sopen06g001070, Sopen08g013610, Sopen08g031230, Sopen00g013530, Sopen09g030960, Sopen05g033060, Sopen06g005740, Sopen06g003630, Sopen01g015930, Sopen10g027120, Sopen01g033370, Sopen09g016300, Sopen07g005900,
Sopen02g039140, Sopen06g028320, Sopen08g010150, Sopen06g033120, Sopen02g001460, Sopen04g032160, Sopen12g017330, Sopen04g015350, Sopen01g039610, Sopen02g031850, Sopen03g002900, Sopen06g033600, Sopen07g009760, Sopen02g003280, Sopen09g029900, Sopen02g007950, Sopen11g010430, Sopen03g025440, Sopen12g020750, Sopen01g004480, Sopen08g004540, Sopen08g008050, Sopen06g023810, Sopen10g033420, Sopen03g038130,
Sopen03g006910, Sopen06g017780, Sopen01g033040, Sopen04g021110, Sopen08g004500, Sopen03g039300, Sopen04g014550, Sopen09g020750, Sopen04g021330, Sopen10g032040, Sopen10g017260, Sopen00g003710, Sopen11g021850, Sopen04g024950, Sopen06g022610, Sopen03g034660, Sopen02g032130, Sopen10g023830, Sopen11g006370, Sopen00g007520, Sopen12g006320, Sopen06g003690, Sopen09g021860, Sopen06g006200, Sopen12g019200,
Sopen03g025340, Sopen03g030840, Sopen01g053760, Sopen06g008490, Sopen10g019260, Sopen08g028860, Sopen08g001460, Sopen01g009400, Sopen01g030520, Sopen12g003270, Sopen12g021480, Sopen04g017920, Sopen02g026260, Sopen07g028510, Sopen08g023710, Sopen10g002650, Sopen10g026650, Sopen02g024420, Sopen06g009490, Sopen07g022110, Sopen09g012670, Sopen04g015030, Sopen11g030360, Sopen03g041290, Sopen05g030980,
Sopen01g014100, Sopen07g027770, Sopen05g022810, Sopen01g006280, Sopen12g005420, Sopen05g013150, Sopen04g032190, Sopen03g025500, Sopen01g020440, Sopen02g006210, Sopen09g033100, Sopen09g003410, Sopen06g029080, Sopen12g028420, Sopen10g003770, Sopen09g029360, Sopen02g005690, Sopen01g008950, Sopen03g033410, Sopen04g027590, Sopen08g006270, Sopen02g010140, Sopen08g028750, Sopen09g015630, Sopen03g005360,
Sopen06g007900, Sopen03g017770, Sopen09g014410, Sopen01g016650, Sopen10g018110, Sopen10g006230, Sopen01g033030, Sopen10g023970, Sopen01g036180, Sopen01g040260, Sopen01g042590, Sopen07g021420, Sopen06g022780, Sopen00g002710, Sopen09g010020, Sopen09g011330, Sopen07g002260, Sopen08g002350, Sopen09g010810, Sopen01g009570, Sopen07g015950, Sopen02g009800, Sopen01g011010, Sopen11g016770, Sopen06g035370,
Sopen03g037500, Sopen06g034030, Sopen02g028130, Sopen07g010380, Sopen04g029130, Sopen09g031040, Sopen07g028480, Sopen03g018600, Sopen09g012430
